Clusters of the STRING functional association network
Organism: Fonticula alba

CCR4-NOT core complex: H696_03838, H696_02574, H696_02926, H696_02128, H696_02381
Mixed, incl. K Homology domain, type 1, and Regulation of RNA splicing: H696_05148, H696_04071, H696_03872, H696_01931, H696_01943, H696_01660, H696_01593, H696_01750, H696_01760, H696_00609, H696_00864
Mostly uncharacterized, incl. Axoneme, and Suppressor of hairless-like: H696_04946, H696_05273, H696_04657, H696_04799, H696_03704, H696_03534, H696_02611, H696_03042, H696_03204, H696_01561, H696_01720, H696_01295, H696_01111
Mixed, incl. OTU domain, and Negative regulation of RNA splicing: H696_04071, H696_01931, H696_01660, H696_01593, H696_01750, H696_00864
Nuclear transport, and SMN complex: H696_06223, H696_06217, H696_05774, H696_05823, H696_05568, H696_05493, H696_05358, H696_05118, H696_05167, H696_05302, H696_04194, H696_04369, H696_04271, H696_04731, H696_04517, H696_03841, H696_05033, H696_03922, H696_03975, H696_03740, H696_03327, H696_03562, H696_02614, H696_02952, H696_02906, H696_01871, H696_01911, H696_01945, H696_01946, H696_02302, H696_01990, H696_01081, H696_02178, H696_01182, H696_01192, H696_02398, H696_02407, H696_02149, H696_01566, H696_01649, H696_01200, H696_01239, H696_00015, H696_01158, H696_00235, H696_00690, H696_00752, H696_00423, H696_00143, H696_00168, H696_00829
Mixed, incl. Nuclear pore, and SMN complex: H696_06223, H696_06217, H696_05823, H696_05358, H696_05118, H696_05167, H696_05302, H696_04369, H696_04271, H696_04517, H696_03841, H696_05033, H696_03922, H696_03975, H696_03562, H696_02614, H696_02952, H696_02906, H696_01871, H696_01945, H696_02302, H696_01990, H696_01081, H696_01182, H696_01192, H696_02398, H696_02407, H696_01649, H696_01200, H696_01239, H696_00015, H696_00235, H696_00690, H696_00423, H696_00143
Nuclear pore, and Pentose and glucuronate interconversions: H696_06223, H696_06217, H696_05823, H696_05358, H696_05118, H696_05167, H696_05302, H696_04369, H696_04271, H696_04517, H696_03841, H696_03922, H696_03975, H696_02614, H696_02952, H696_01871, H696_01945, H696_02302, H696_01990, H696_01081, H696_01192, H696_02407, H696_01649, H696_01200, H696_01239, H696_00015, H696_00235, H696_00690, H696_00143
Nuclear pore, and Postmitotic nuclear pore complex (NPC) reformation: H696_06223, H696_05823, H696_05358, H696_05118, H696_05167, H696_04271, H696_03841, H696_03922, H696_03975, H696_02614, H696_02952, H696_01945, H696_02302, H696_01990, H696_01081, H696_02407, H696_01649, H696_01200, H696_01239, H696_00015, H696_00235, H696_00690, H696_00143
Nuclear Envelope Breakdown: H696_05358, H696_05167, H696_04271, H696_03922, H696_03975, H696_02614, H696_02952, H696_01945, H696_01990, H696_01081, H696_01649, H696_01200, H696_00235, H696_00690
Mixed, incl. Axoneme, and Modified RING finger domain: H696_04657, H696_04799, H696_03534, H696_03042, H696_01295
SUMOylation of SUMOylation proteins: H696_05358, H696_05167, H696_03975, H696_02952, H696_01081, H696_01649, H696_00235, H696_00690
Postmitotic nuclear pore complex (NPC) reformation, and Exportin-1/5: H696_06223, H696_05823, H696_03841, H696_02302, H696_00143
SMN complex, and Midasin, AAA lid domain 7: H696_05033, H696_03562, H696_02906, H696_01182, H696_02398, H696_00423
Nucleocytoplasmic carrier activity, and Exportin 1-like protein: H696_05774, H696_04194, H696_04731, H696_03740, H696_03327, H696_01911, H696_01946, H696_02149, H696_01158, H696_00752, H696_00168, H696_00829
Exportin 1-like protein, and Importin beta family: H696_05774, H696_04194, H696_04731, H696_03327, H696_01911, H696_02149, H696_00752
Nuclear localization sequence binding, and Cse1: H696_03740, H696_01946, H696_01158, H696_00168, H696_00829
Mixed, incl. tRNA (cytosine-3-)-methyltransferase activity, and DUS-like, FMN-binding domain: H696_04215, H696_04711, H696_03868, H696_03340, H696_03590, H696_03656, H696_03014, H696_02304, H696_01030, H696_01751, H696_00163
Mixed, incl. tRNA (cytosine-3-)-methyltransferase activity, and Possible Fer4-like domain in RNase L inhibitor, RLI: H696_04711, H696_03868, H696_03590, H696_02304, H696_01030, H696_01751
DUS-like, FMN-binding domain, and This presumed domain is found in bacterial and eukaryotic proteins. Its function is unknown. The domain contains multiple conserved motifs including a DTXW motif that this domain has been named after.: H696_04215, H696_03340, H696_03656, H696_03014, H696_00163
Mixed, incl. RQC complex, and Sec63 domain: H696_05901, H696_05123, H696_05120, H696_05631, H696_04223, H696_03935, H696_02955, H696_01086, H696_01383, H696_00297, H696_00098, H696_00400
Mixed, incl. RQC complex, and Sec63 domain: H696_05901, H696_05631, H696_04223, H696_02955, H696_01086, H696_00297, H696_00098
Mixed, incl. Suppressor of hairless-like, and Bromodomain: H696_04946, H696_05273, H696_02611, H696_03204, H696_01720
Mixed, incl. HIT zinc finger, and Positive regulation of transcription elongation from RNA polymerase II promoter: H696_05123, H696_05120, H696_03935, H696_01383, H696_00400
Mixed, incl. tRNA 3-trailer cleavage, endonucleolytic, and DNA catabolic process, endonucleolytic: H696_06372, H696_06208, H696_05919, H696_04199, H696_04592, H696_03874, H696_04595, H696_04069, H696_03553, H696_01768, H696_01513, H696_01685
tRNA 3-trailer cleavage, endonucleolytic, and DNA catabolic process, endonucleolytic: H696_06372, H696_06208, H696_05919, H696_04199, H696_04595, H696_01513
Mixed, incl. Ribonuclease P complex, and tRNA N1-guanine methylation: H696_05971, H696_04374, H696_04017, H696_03540, H696_03080, H696_03095, H696_03134, H696_02316, H696_01368, H696_01386
Ribonuclease P complex, and Endonucleolytic cleavage in ITS1 to separate SSU-rRNA from 5.8S rRNA and LSU-rRNA from tricistronic rRNA transcript (SSU-rRNA, 5.8S rRNA, LSU-rRNA): H696_05971, H696_04374, H696_03134, H696_02316, H696_01368
tRNA wobble base modification, and Peptidyl-diphthamide metabolic process: H696_06205, H696_05455, H696_05639, H696_05215, H696_05102, H696_04411, H696_03869, H696_03375, H696_02410, H696_01944, H696_02026, H696_01024, H696_02119, H696_00830, H696_00471, H696_00679, H696_00661
tRNA wobble base modification, and Class I myosin, motor domain: H696_06205, H696_05639, H696_05215, H696_05102, H696_04411, H696_03375, H696_02026, H696_01024, H696_02119, H696_00830, H696_00679
Elongator holoenzyme complex, and PP-loop family: H696_05639, H696_05215, H696_05102, H696_03375, H696_02026
Peptidyl-diphthamide metabolic process: H696_05455, H696_03869, H696_02410, H696_01944, H696_00471, H696_00661
Mixed, incl. tRNA threonylcarbamoyladenosine metabolic process, and tRNA processing: H696_05905, H696_05512, H696_05281, H696_04857, H696_04898, H696_05012, H696_04702, H696_04304, H696_04030, H696_03390, H696_03501, H696_03330, H696_02705, H696_02762, H696_03489, H696_02020, H696_03154, H696_02122, H696_01582, H696_01687, H696_01721, H696_00137, H696_01533, H696_00688, H696_00847, H696_00520, H696_00637
Mixed, incl. tRNA threonylcarbamoyladenosine metabolic process, and IPP transferase: H696_05905, H696_04898, H696_05012, H696_04702, H696_04304, H696_03390, H696_03501, H696_02705, H696_02762, H696_03489, H696_02020, H696_03154, H696_02122, H696_01582, H696_01687, H696_01721, H696_00137, H696_00688, H696_00847, H696_00520, H696_00637
Mixed, incl. tRNA threonylcarbamoyladenosine metabolic process, and IPP transferase: H696_05905, H696_04898, H696_05012, H696_03390, H696_03501, H696_02705, H696_02762, H696_02020, H696_03154, H696_02122, H696_01582, H696_01687, H696_01721, H696_00688, H696_00520, H696_00637
Mixed, incl. IPP transferase, and Endoplasmic reticulum vesicle transporter: H696_05905, H696_04898, H696_05012, H696_03501, H696_02762, H696_03154, H696_02122, H696_01582, H696_01687, H696_01721, H696_00637
Endoplasmic reticulum vesicle transporter, and Mitochondrial tRNA processing: H696_05905, H696_02762, H696_03154, H696_01582, H696_01721
tRNA threonylcarbamoyladenosine modification, and tRNA (adenine) methyltransferase activity: H696_03390, H696_02705, H696_02020, H696_00688, H696_00520
Mitochondrial DNA replication, and Mitochondrial transcription initiation: H696_04702, H696_04304, H696_03489, H696_00137, H696_00847
Gamma-tubulin complex, and Isopenicillin N synthase-like superfamily: H696_05512, H696_05281, H696_04857, H696_04030, H696_01533
ER to Golgi Anterograde Transport: H696_06361, H696_06237, H696_05969, H696_04806, H696_05606, H696_05008, H696_04989, H696_04919, H696_04431, H696_04296, H696_03761, H696_04558, H696_03884, H696_03959, H696_04015, H696_03900, H696_03947, H696_03806, H696_04143, H696_03814, H696_04021, H696_04035, H696_03887, H696_03306, H696_02695, H696_02783, H696_02920, H696_03004, H696_02992, H696_03100, H696_03096, H696_03197, H696_02825, H696_02908, H696_03641, H696_03178, H696_02000, H696_02361, H696_02449, H696_02883, H696_01997, H696_02050, H696_02096, H696_01818, H696_01167, H696_01752, H696_01597, H696_00254, H696_00064, H696_00202, H696_00505, H696_00119, H696_00217, H696_00783
